Organism: Microbacter margulisiae. Proteins placed by automatic annotation (unreviewed entries).

Member: phenylacetate--CoA ligase (EC 6.2.1.30). Genes: FHX64_001874 (A0A7W5DRQ7)
  2-phenylacetate + ATP + CoA = phenylacetyl-CoA + AMP + diphosphate [RHEA:20956]

Pathway: phenylacetate degradation (aromatic compound metabolism) in Microbacter margulisiae.
